Nitrogen metabolism - Pimephales promelas (fathead minnow)
KEGG pathway pprm00910
Organism: Pimephales promelas (fathead minnow) (Eukaryotes > Animals > Fishes > Cypriniformes)
The steps and any description are KEGG's general ones. This genome's genes are matched to them by orthology.
Class: Metabolism > Energy metabolism

The biological process of the nitrogen cycle is a complex interplay among different microorganisms catalyzing different reactions, where nitrogen is found in various oxidation states ranging from +5 in nitrate to -3 in ammonia. The core nitrogen cycle involves four reduction pathways and two oxidation pathways. Nitrogen fixation is the process of reducing atmospheric molecular nitrogen to ammonia, a biologically useful reduced form incorporated into amino acids and other vital compounds. The ability of fixing atmospheric nitrogen by the nitrogenase enzyme complex is present in restricted prokaryotes (diazotrophs). The other reduction pathways are assimilatory nitrate reduction and dissimilatory nitrate reduction both for conversion to ammonia, and denitrification. Denitrification is a respiration in which nitrate or nitrite is reduced as a terminal electron acceptor under low oxygen or anoxic conditions, producing gaseous nitrogen compounds (N2, NO and N2O) to the atmosphere. The two oxidation pathways are nitrification and anaerobic ammonium oxidation (anammox). Nitrification is the oxidation of ammonia (NH3) with oxygen into nitrite followed by the oxidation of nitrite into nitrate. The first step is performed by ammonia-oxidizing microorganisms (e.g., Nitrosomonas and Nitrosococcus) and the second step by nitrite-oxidizing microorganisms (e.g., Nitrobacter). Anammox is a biochemical process of oxidizing ammonium (NH4+) into dinitrogen gas (N2) using nitrite as an electron acceptor. It occurs in the anammoxosome, a membrane bound compartment inside the cytoplasm, of anammox bacteria (e.g., Planctomycetes).

Reactions
- Ammonia => Carbamoyl phosphate. 2 ATP + Ammonia + CO2 + H2O <=> 2 ADP + Orthophosphate + Carbamoyl phosphate (R00149, EC 6.3.4.16). Catalysed by carbamoyl-phosphate synthase (ammonia): 120461485, cps1 (120461522).
- Ammonia => L-Glutamine. ATP + L-Glutamate + Ammonia <=> ADP + Orthophosphate + L-Glutamine (R00253, EC 6.3.1.2). Catalysed by glutamine synthetase: glula (120482700), 120490823, glulb (120493149).
- L-Glutamate <=> Ammonia. L-Glutamate + NAD+ + H2O <=> 2-Oxoglutarate + Ammonia + NADH + H+ (R00243, EC 1.4.1.3). Catalysed by glutamate dehydrogenase (NAD(P)+): glud1b (120471510), glud1a (120479868).
- L-Glutamate <=> Ammonia. L-Glutamate + NADP+ + H2O <=> 2-Oxoglutarate + Ammonia + NADPH + H+ (R00248, EC 1.4.1.3). Catalysed by glutamate dehydrogenase (NAD(P)+): glud1b, glud1a.
- CO2 => HCO3-. HCO3- + H+ <=> CO2 + H2O (R10092, EC 4.2.1.1). Catalysed by carbonic anhydrase: ca5a (120460265), ca12 (120460439), ca6 (120463681), car15 (120474251), ca7 (120480976), ca8 (120481607), ca9 (120481634), ca14 (120494982); carbonic anhydrase 2: cahz (120482703), ca2 (120488158); carbonic anhydrase 4: ca15b (120468995), 120469351, ca4a (120471626), ca4b (120478527), ca4c (120494508).
